Tetrahydrofolate interconversion in Paenibacillus tyrphae

Class: One-carbon metabolism. Proteins placed by automatic annotation (unreviewed entries).

Member: glycine hydroxymethyltransferase (EC 2.1.2.1). Genes: glyA (ET33_03920, A0A081P3D9)
  (6R)-5,10-methylene-5,6,7,8-tetrahydrofolate + glycine + H2O = (6S)-5,6,7,8-tetrahydrofolate + L-serine [RHEA:15481]
Member: methylenetetrahydrofolate dehydrogenase (NADP(+)) (EC 1.5.1.5); methenyltetrahydrofolate cyclohydrolase (EC 3.5.4.9). Genes: folD (ET33_21410, A0A081NWS7)
  (6R)-5,10-methylene-5,6,7,8-tetrahydrofolate + NADP(+) = (6R)-5,10-methenyltetrahydrofolate + NADPH [RHEA:22812]
  (6R)-5,10-methenyltetrahydrofolate + H2O = (6R)-10-formyltetrahydrofolate + H(+) [RHEA:23700]
Member: methenyltetrahydrofolate cyclohydrolase (EC 3.5.4.9); methylenetetrahydrofolate dehydrogenase (NADP(+)) (EC 1.5.1.5). Genes: folD (ET33_00195, A0A081PB11)
  (6R)-5,10-methenyltetrahydrofolate + H2O = (6R)-10-formyltetrahydrofolate + H(+) [RHEA:23700]
  (6R)-5,10-methylene-5,6,7,8-tetrahydrofolate + NADP(+) = (6R)-5,10-methenyltetrahydrofolate + NADPH [RHEA:22812]
Other members. Genes: ET33_16920 (A0A081NXZ0)
